Glycine biosynthesis in Candidatus Pantoea varia

Class: Amino-acid biosynthesis. Proteins placed by automatic annotation (unreviewed entries).

Sub-pathway: glycine from L-serine
Step 1 of 1: glycine hydroxymethyltransferase (EC 2.1.2.1). Genes: glyA (SAMN05428971_0095, A0A1I4WC96)
  (6R)-5,10-methylene-5,6,7,8-tetrahydrofolate + glycine + H2O = (6S)-5,6,7,8-tetrahydrofolate + L-serine [RHEA:15481]
